L-threonine biosynthesis in Pontibacter akesuensis

Class: Amino-acid biosynthesis. Proteins placed by automatic annotation (unreviewed entries).

Sub-pathway: L-threonine from L-aspartate
Step 1 of 5: aspartate kinase (EC 2.7.2.4). Genes: SAMN04487941_2542 (A0A1I7J6K0), SAMN04487941_3666 (A0A1I7KF94)
  L-aspartate + ATP = 4-phospho-L-aspartate + ADP [RHEA:23776]
Step 2 of 5: aspartate-semialdehyde dehydrogenase (EC 1.2.1.11). Genes: asd (SAMN04487941_2994, A0A1I7JL70)
  L-aspartate 4-semialdehyde + phosphate + NADP(+) = 4-phospho-L-aspartate + NADPH + H(+) [RHEA:24284]
Step 3 of 5: homoserine dehydrogenase (EC 1.1.1.3). Genes: SAMN04487941_3663 (A0A1I7KFJ7)
  L-homoserine + NADP(+) = L-aspartate 4-semialdehyde + NADPH + H(+) [RHEA:15761]
Step 5 of 5: threonine synthase (EC 4.2.3.1). Genes: SAMN04487941_0346 (A0A1I7FNI3)
  O-phospho-L-homoserine + H2O = L-threonine + phosphate [RHEA:10840]
